Pathway: Salivary secretion - Tupaia chinensis (Chinese tree shrew)
KEGG pathway tup04970
Organism: Tupaia chinensis (Chinese tree shrew) (Eukaryotes > Animals > Mammals > Scandentia)
Derived from the reference map by orthology, which does not show that the pathway is active here.
Class: Organismal Systems > Digestive system

## Interactions and regulation (reference wiring, genes placed by orthology)
* Key: -> activation, -| inhibition, => induced expression, =| repressed expression, --- binding, -+- dissociation, ..> indirect effect, -/- lost interaction, ... state change.
* L-Noradrenaline -> ADRB1/ADRB2; ADRA1A/ADRA1B/ADRA1D
* ADRB1/ADRB2 -> GNAS/102501321 [GNAS]
* GNAS/102501321 [GNAS] -> ADCY1 group (ADCY1, ADCY2, ADCY3, ADCY4, ADCY5, ADCY6, ADCY7, ADCY8, ADCY9)
* ADCY1 group -> 3',5'-Cyclic AMP
* 3',5'-Cyclic AMP -> PRKACA/PRKACB
* PRKACA/PRKACB ..> VAMP2
* ADRA1A/ADRA1B/ADRA1D -> GNAQ
* GNAQ -> PLCB3 group (PLCB3, PLCB4, PLCB1, PLCB2)
* PLCB3 group -> Diacylglycerol; D-myo-Inositol 1,4,5-trisphosphate
* Diacylglycerol -> PRKCA/PRKCB/PRKCG
* D-myo-Inositol 1,4,5-trisphosphate -> ITPR1/ITPR2/ITPR3
* Acetylcholine -> CHRM3
* CHRM3 -> GNAQ
* Calcium cation -> CALML6 group (CALML6, CALM1, CALML3, CALML5, CALML4, CALM3, CALM2, CALMODULIN, 102484707 [CALM], 102485493 [CALM])
* Calcium cation ..> KCNN4; KCNMA1; BEST2; AQP5
* CALML6 group -> NOS1
* NOS1 -> Nitric oxide
* Nitric oxide -> GUCY1A2 group (GUCY1A2, GUCY1A1, GUCY1B1, 102485635 [GUCY1B])
* GUCY1A2 group -> 3',5'-Cyclic GMP
* 3',5'-Cyclic GMP -> PRKG2
* PRKG2 -> CD38/BST1
* CD38/BST1 -> Cyclic ADP-ribose
* Cyclic ADP-ribose -> 102495495 [RYR3]
* AQP5 ... AQP5

## Genes
* AMY2A (102492959): pancreatic alpha-amylase [K01176; EC 3.2.1.1]
* CD38 (102480083): CD38 molecule [K01242; EC 3.2.2.6, 2.4.99.20]
* FXYD2 (102481218): FXYD domain containing ion transport regulator 2 [K01538]
* ATP1A3 (102475448): ATPase Na+/K+ transporting subunit alpha 3 [K01539; EC 7.2.2.13]
* ATP1A2 (102483255): sodium/potassium-transporting ATPase subunit alpha-2 [K01539; EC 7.2.2.13]
* ATP1A1 (102483994): ATPase Na+/K+ transporting subunit alpha 1 [K01539; EC 7.2.2.13]
* ATP1B2 (102467892): ATPase Na+/K+ transporting subunit beta 2 [K01540]
* ATP1B4 (102474656): ATPase Na+/K+ transporting family member beta 4 [K01540]
* ATP1B1 (102481090): ATPase Na+/K+ transporting subunit beta 1 [K01540]
* ATP1B3 (102486693): ATPase Na+/K+ transporting subunit beta 3 [K01540]
* 102493344: sodium/potassium-transporting ATPase subunit beta [K01540]
* CALML6 (102468681): calmodulin like 6 [K02183]
* CALM1 (102472462): calmodulin 1 [K02183]
* CALML3 (102475973): calmodulin-like protein 3 [K02183]
* CALML5 (102479773): calmodulin like 5 [K02183]
* CALML4 (102483795): calmodulin like 4 [K02183]
* 102484707: neo-calmodulin-like [K02183]
* 102485493: calmodulin-like [K02183]
* CALM3 (102493041): calmodulin 3 [K02183]
* CALM2 (102493190): calmodulin 2 [K02183]
* CALMODULIN (102495258): calmodulin-alpha [K02183]
* PRKCA (102495954): protein kinase C alpha [K02677; EC 2.7.11.13]
* CHRM3 (102488209): cholinergic receptor muscarinic 3 [K04131]
* ADRA1A (102485037): adrenoceptor alpha 1A [K04135]
* ADRA1B (102486850): adrenoceptor alpha 1B [K04136]
* ADRA1D (102489874): adrenoceptor alpha 1D [K04137]
* ADRB1 (102478713): adrenoceptor beta 1 [K04141]
* ADRB2 (102479303): adrenoceptor beta 2 [K04142]
* PRKACA (102478525): protein kinase cAMP-activated catalytic subunit alpha [K04345; EC 2.7.11.11]
* PRKACB (102502506): protein kinase cAMP-activated catalytic subunit beta [K04345; EC 2.7.11.11]
* GNAS (102489563): guanine nucleotide-binding protein G(s) subunit alpha isoforms XLas [K04632]
* 102501321: guanine nucleotide-binding protein G(s) subunit alpha [K04632]
* GNAQ (102468263): G protein subunit alpha q [K04634]
* KCNMA1 (102471296): potassium calcium-activated channel subfamily M alpha 1 [K04936]
* KCNN4 (102503154): potassium calcium-activated channel subfamily N member 4 [K04945]
* ITPR1 (102473622): inositol 1,4,5-trisphosphate receptor type 1 [K04958]
* ITPR2 (102482868): inositol 1,4,5-trisphosphate receptor type 2 [K04959]
* ITPR3 (102475587): inositol 1,4,5-trisphosphate receptor type 3 [K04960]
* 102495495: ryanodine receptor 3 [K04963]
* TRPV6 (102500655): transient receptor potential cation channel subfamily V member 6 [K04975]
* SLC9A1 (102501147): solute carrier family 9 member A1 [K05742]
* ATP2B1 (102469597): ATPase plasma membrane Ca2+ transporting 1 [K05850; EC 7.2.2.10]
* ATP2B3 (102479023): ATPase plasma membrane Ca2+ transporting 3 [K05850; EC 7.2.2.10]
* ATP2B4 (102479920): ATPase plasma membrane Ca2+ transporting 4 [K05850; EC 7.2.2.10]
* ATP2B2 (102496553): ATPase plasma membrane Ca2+ transporting 2 [K05850; EC 7.2.2.10]
* PLCB3 (102472532): phospholipase C beta 3 [K05858; EC 3.1.4.11]
* PLCB4 (102476196): phospholipase C beta 4 [K05858; EC 3.1.4.11]
* PLCB1 (102477438): phospholipase C beta 1 [K05858; EC 3.1.4.11]
* PLCB2 (102492903): phospholipase C beta 2 [K05858; EC 3.1.4.11]
* ADCY1 (102468873): adenylate cyclase 1 [K08041; EC 4.6.1.1]
* ADCY2 (102492353): adenylate cyclase 2 [K08042; EC 4.6.1.1]
* ADCY3 (102477532): adenylate cyclase 3 [K08043; EC 4.6.1.1]
* ADCY4 (102490273): adenylate cyclase 4 [K08044; EC 4.6.1.1]
* ADCY5 (102490639): adenylate cyclase 5 [K08045; EC 4.6.1.1]
* ADCY6 (102468478): adenylate cyclase 6 [K08046; EC 4.6.1.1]
* ADCY7 (102496578): adenylate cyclase 7 [K08047; EC 4.6.1.1]
* ADCY8 (102472317): adenylate cyclase 8 [K08048; EC 4.6.1.1]
* ADCY9 (102477344): adenylate cyclase 9 [K08049; EC 4.6.1.1]
* AQP5 (102476066): aquaporin-5 [K09867]
* SLC12A2 (102489962): solute carrier family 12 member 2 [K10951]
* GUCY1A2 (102469297): guanylate cyclase 1 soluble subunit alpha 2 [K12318; EC 4.6.1.2]
* GUCY1A1 (102483882): guanylate cyclase 1 soluble subunit alpha [K12318; EC 4.6.1.2]
* 102485635: guanylate cyclase soluble subunit beta-2 [K12319; EC 4.6.1.2]
* GUCY1B1 (102488370): guanylate cyclase 1 soluble subunit beta [K12319; EC 4.6.1.2]
* LPO (102480295): lactoperoxidase [K12550; EC 1.11.1.7]
* NOS1 (102480558): nitric oxide synthase 1 [K13240; EC 1.14.13.39]
* VAMP2 (102481138): vesicle associated membrane protein 2 [K13504]
* SLC4A2 (102497672): solute carrier family 4 member 2 [K13855]
* BEST2 (102487908): bestrophin 2 [K13879]
* CST3 (102481379): cystatin-C [K13899]
* MUC5B (102470833): mucin-5B [K13908]
* DMBT1 (102480493): deleted in malignant brain tumors 1 protein [K13912]
* 106734418: deleted in malignant brain tumors 1 protein [K13912]
* 102473502: lysozyme C [K13915; EC 3.2.1.17]
* 102482616: lysozyme C [K13915; EC 3.2.1.17]
* 102494082: lysozyme C [K13915; EC 3.2.1.17]
* 102502341: lysozyme C [K13915; EC 3.2.1.17]
* 102502768: lysozyme C [K13915; EC 3.2.1.17]
* CAMP (102481956): cathelin [K13916]
* BST1 (102468679): bone marrow stromal cell antigen 1 [K18152; EC 3.2.2.6, 2.4.99.20]
* PRKG2 (102489899): protein kinase, cGMP-dependent, type II [K19477; EC 2.7.11.12]
* PRKCB (102469271): protein kinase C beta [K19662; EC 2.7.11.13]
* PRKCG (102497204): protein kinase C gamma [K19663; EC 2.7.11.13]
